External stimuli response > symbiont > symbiosis signalling pathway > transcription factor (NIN)
Setaria viridis, MapMan bin assignment (PLAZA 5.0)

Identifier: 26.10.1.8
Parent bin: External stimuli response > symbiont > symbiosis signalling pathway

Genes assigned to this bin (7):
- LOC117836353 (protein NLP1)
- LOC117844922 (protein NLP1)
- LOC117850969 (protein NLP3)
- LOC117852558 (protein NLP6)
- LOC117856900 (protein NLP3)
- LOC117867055 (protein NLP2)
- Sevir.6G253600
